Purine salvage in Hyphomicrobium MC1

Genome GCF_000253295.1 (Alphaproteobacteria); 3 of 5 orthologous groups present.

- XapA, Purine nucleoside phosphorylase (COG0005; EC 2.4.2.1): HYPMC_RS04215 (WP_013946557.1, 290 aa)
  (1) a purine D-ribonucleoside + phosphate = a purine nucleobase + alpha-D-ribose 1-phosphate. (2) a purine 2'-deoxy-D-ribonucleoside + phosphate = a purine nucleobase + 2-deoxy-alpha-D-ribose 1-phosphate
- Apt, Adenine/guanine phosphoribosyltransferases (COG0503; EC 2.4.2.7): HYPMC_RS02990 (WP_013946300.1, 238 aa), HYPMC_RS04225 (WP_013946559.1, 179 aa)
  AMP + diphosphate = 5-phospho-alpha-D-ribose 1-diphosphate + adenine
- HptA, Hypoxanthine-guanine phosphoribosyltransferase (COG0634; EC 2.4.2.8): HYPMC_RS18790 (WP_029671142.1, 180 aa)
  IMP + diphosphate = hypoxanthine + 5-phospho-alpha-D-ribose 1-diphosphate
Not found in this genome: DeoD (COG0813), Hpt1 (COG2236)
